Lipoprotein biosynthesis (signal peptide cleavage) in Leptothrix cholodnii SP-6

Class: Protein modification. Proteins placed by automatic annotation (unreviewed entries).

Other members. Genes: lspA (Lcho_1234, B1Y5B5)
